AGORA2 Nigerium massiliense SIT5: Nucleotide interconversion
Organism: Nigerium massiliense SIT5
47 reactions and 27 genes.
Reactions are grouped by the subsystem they have in other AGORA2 strains.

- AMP + ATP ⇌ 2 ADP in the cytoplasm. Adenylate Kinase (EC 2.7.4.3), encoded by BN1187_RS01235.
- ATP → 3,5-cyclic AMP(1-) + Diphosphate in the cytoplasm. Adenylate Cyclase (EC 4.6.1.1), encoded by BN1187_RS12795 or BN1187_RS12795.
- ADPribose + H2O → AMP + 2 H+ + alpha-D-Ribose 5-phosphate in the cytoplasm. ADPribose Diphosphatase (EC 3.6.1.13), encoded by BN1187_RS09230.
- L-aspartate + GTP + IMP → N6-(1,2-Dicarboxyethyl)-AMP + GDP + 2 H+ + phosphate in the cytoplasm. Adenylosuccinate Synthase (EC 6.3.4.4), encoded by BN1187_RS02100.
- H2O + adenosine 3,5-bismonophosphate(4-) → AMP + phosphate in the cytoplasm. 3, 5-Bisphosphate Nucleotidase (EC 3.1.3.7, 3.1.3.97), no gene assigned.
- ATP + CMP ⇌ ADP + CDP in the cytoplasm. Cytidylate Kinase (CMP) (EC 2.7.4.14, 2.7.4.25), encoded by BN1187_RS07775.
- ATP + CDP ⇌ ADP + CTP in the cytoplasm. Nucleoside-Diphosphate Kinase (ATP:CDP) (EC 2.7.4.6), encoded by BN1187_RS09975.
- CTP + H2O + H+ → Ammonium + UTP in the cytoplasm. dCTP deaminase (EC 3.5.4.13), encoded by BN1187_RS12655.
- ATP + Ammonium + UTP → ADP + CTP + 2 H+ + phosphate in the cytoplasm. CTP Synthase (NH3) (EC 6.3.4.2), encoded by BN1187_RS09235.
- ATP + UDP ⇌ ADP + UTP in the cytoplasm. Nucleoside-Diphosphate Kinase (ATP:UDP) (EC 2.7.4.6), encoded by BN1187_RS09975.
- CDP + Reduced thioredoxin → dCDP + H2O + Oxidized thioredoxin in the cytoplasm. Ribonucleoside-Diphosphate Reductase (CDP) (EC 1.17.4.1), encoded by BN1187_RS04175 and BN1187_RS04165 and BN1187_RS04170.
- ATP + dCMP ⇌ ADP + dCDP in the cytoplasm. Cytidylate Kinase (dCMP) (EC 2.7.4.13, 2.7.4.14, 2.7.4.25), encoded by BN1187_RS07775.
- ATP + dCDP ⇌ ADP + dCTP in the cytoplasm. Nucleoside-Diphosphate Kinase (ATP:dCDP) (EC 2.7.4.6), encoded by BN1187_RS09975.
- dCTP + H2O + H+ → dUTP + Ammonium in the cytoplasm. dCTP deaminase (EC 3.5.4.13), encoded by BN1187_RS12655.
- ATP + dUDP ⇌ ADP + dUTP in the cytoplasm. Nucleoside-Diphosphate Kinase (ATP:dUDP) (EC 2.7.4.6), encoded by BN1187_RS09975.
- ATP + dGMP ⇌ ADP + dGDP in the cytoplasm. Deoxyguanylate Kinase (dGMP:ATP) (EC 2.7.4.12, 2.7.4.13, 2.7.4.8), encoded by BN1187_RS07545.
- ATP + dGDP ⇌ ADP + dGTP in the cytoplasm. Nucleoside-Diphosphate Kinase (ATP:dGDP) (EC 2.7.4.6), encoded by BN1187_RS09975.
- dGTP + H2O → Deoxyguanosine + triphosphate(5-) in the cytoplasm. Nucleoside triphosphate tripolyhydrolase (EC 3.1.5.1), encoded by BN1187_RS09405.
- AMP + triphosphate(5-) ⇌ ADP + Diphosphate in the cytoplasm. adenylate kinase (Inorganic triphosphate) (EC 2.7.4.3), encoded by BN1187_RS01235.
- ATP + Deoxyuridine → ADP + dUMP + H+ in the cytoplasm. Deoxyuridine Kinase (ATP:Deoxyuridine) (EC 2.7.1.145, 2.7.1.21), encoded by BN1187_RS08700.
- dUMP + 5,10-Methylenetetrahydrofolate → 7,8-Dihydrofolate + dTMP in the cytoplasm. Thymidylate Synthase (EC 2.1.1.45), encoded by BN1187_RS10480.
- ATP + dTMP → ADP + dTDP in the cytoplasm. DTMP Kinase (EC 2.7.4.12, 2.7.4.13, 2.7.4.9), encoded by BN1187_RS13040.
- ATP + dTDP ⇌ ADP + dTTP in the cytoplasm. Nucleoside-Diphosphate Kinase (ATP:dTDP) (EC 2.7.4.6), encoded by BN1187_RS09975.
- Deoxyuridine + phosphate ⇌ 2-Deoxy-D-ribose 1-phosphate + uracil in the cytoplasm. Deoxyuridine Phosphorylase (EC 2.4.2.1, 2.4.2.2, 2.4.2.3, 2.4.2.4), encoded by BN1187_RS10730 or BN1187_RS12760.
- H2O + IMP + NAD+ → H+ + NADH + Xanthosine 5-phosphate in the cytoplasm. IMP Dehydrogenase (EC 1.1.1.205), encoded by BN1187_RS11355 or BN1187_RS00890.
- ATP + L-glutamine + H2O + Xanthosine 5-phosphate → AMP + L-glutamate + GMP + 2 H+ + Diphosphate in the cytoplasm. GMP Synthase (EC 6.3.5.2), encoded by BN1187_RS09460 or BN1187_RS00835.
- ATP + GMP ⇌ ADP + GDP in the cytoplasm. Guanylate Kinase (GMP:ATP) (EC 2.7.4.8), encoded by BN1187_RS07545.
- dATP + GMP ⇌ dADP + GDP in the cytoplasm. guanylate kinase (GMPdATP) (EC 2.7.4.8), encoded by BN1187_RS07545.
- ATP + dADP ⇌ ADP + dATP in the cytoplasm. Nucleoside-Diphosphate Kinase (ATP:dADP) (EC 2.7.4.6), encoded by BN1187_RS09975.
- ATP + dAMP(2-) ⇌ ADP + dADP in the cytoplasm. ATP:AMP Phosphotransferase Ec:2.7.4.11, encoded by BN1187_RS01235.
- GMP + H2O → Guanosine + phosphate in the cytoplasm. 5-Nucleotidase (GMP) (EC 3.1.3.5), encoded by BN1187_RS12390.
- H2O + Xanthosine 5-phosphate → phosphate + xanthosine in the cytoplasm. 5-Nucleotidase (XMP) (EC 3.1.3.5), encoded by BN1187_RS12390.
- phosphate + xanthosine ⇌ alpha-D-Ribose 1-phosphate + Xanthine in the cytoplasm. Purine-Nucleoside Phosphorylase (Xanthosine) (EC 2.4.2.-, 2.4.2.1), encoded by BN1187_RS12760 or BN1187_RS10730.
- Adenosine + phosphate ⇌ Adenine + alpha-D-Ribose 1-phosphate in the cytoplasm. Purine-Nucleoside Phosphorylase (Adenosine) (EC 2.4.2.1), encoded by BN1187_RS12760 or BN1187_RS10730.
- ATP + GDP ⇌ ADP + GTP in the cytoplasm. Nucleoside-Diphosphate Kinase (ATP:GDP) (EC 2.7.4.6), encoded by BN1187_RS09975.
- dAMP(2-) + H2O → 2-deoxyadenosine + phosphate in the cytoplasm. 5-Nucleotidase (dAMP) (EC 3.1.3.5, 3.1.3.89), encoded by BN1187_RS12390.
- 2-deoxyadenosine + H2O + H+ → Deoxyinosine + Ammonium in the cytoplasm. Deoxyadenosine Deaminase (EC 3.5.4.4), encoded by BN1187_RS03190 or BN1187_RS00555.
- AMP + H2O → Adenosine + phosphate in the cytoplasm. 5-Nucleotidase (AMP) (EC 3.1.3.5), encoded by BN1187_RS12390.
- dGMP + H2O → Deoxyguanosine + phosphate in the cytoplasm. 5-Nucleotidase (dGMP) (EC 3.1.3.5, 3.1.3.89), encoded by BN1187_RS12390.
- ADP + Reduced thioredoxin → dADP + H2O + Oxidized thioredoxin in the cytoplasm. Ribonucleoside-Diphosphate Reductase (ADP) (EC 1.17.4.1), encoded by BN1187_RS04170 and BN1187_RS04175 and BN1187_RS04165.
- GDP + Reduced thioredoxin → dGDP + H2O + Oxidized thioredoxin in the cytoplasm. Ribonucleoside-Diphosphate Reductase (GDP) (EC 1.17.4.1), encoded by BN1187_RS04165 and BN1187_RS04175 and BN1187_RS04170.
- Reduced thioredoxin + UDP → dUDP + H2O + Oxidized thioredoxin in the cytoplasm. Ribonucleoside-Diphosphate Reductase (UDP) (EC 1.17.4.1), encoded by BN1187_RS04165 and BN1187_RS04175 and BN1187_RS04170.
- ATP + H+ + sulfate → 5-adenylyl sulfate(2-) + Diphosphate in the cytoplasm. Sulfate Adenylyltransferase (EC 2.7.7.4), encoded by BN1187_RS01660 or BN1187_RS01665.
- ATP + Thymidine → ADP + dTMP + H+ in the cytoplasm. Thymidine Kinase (ATP:Thymidine) (EC 2.7.1.145, 2.7.1.21), encoded by BN1187_RS08700.
- ATP + UMP ⇌ ADP + UDP in the cytoplasm. UMP Kinase (EC 2.7.4.14, 2.7.4.22, 2.7.4.4), no gene assigned.
- Cytidine + ITP(3-) → CMP + H+ + IDP(3-) in the cytoplasm. ITPcytidine 5-phosphotransferase (EC 2.7.4.14), encoded by BN1187_RS07775.
- ATP + IDP(3-) ⇌ ADP + ITP(3-) in the cytoplasm. Nucleoside-Diphosphate Kinase (ATP:IDP) (EC 2.7.4.6), encoded by BN1187_RS09975.

Genes: BN1187_RS01235, BN1187_RS12795, BN1187_RS09230, BN1187_RS02100, BN1187_RS09235, BN1187_RS07775, BN1187_RS03190, BN1187_RS00555, BN1187_RS12655, BN1187_RS07545, BN1187_RS13040, BN1187_RS08700, BN1187_RS10730, BN1187_RS12760, BN1187_RS09460, BN1187_RS00835, BN1187_RS11355, BN1187_RS00890, BN1187_RS09975, BN1187_RS12390, BN1187_RS09405, BN1187_RS04170, BN1187_RS04175, BN1187_RS04165, BN1187_RS01660, BN1187_RS01665, BN1187_RS10480